A KEGG organism pathway
Organism: Leucobacter luti (Prokaryotes > Bacteria > Actinomycetota > Leucobacter)
Genes are placed on KEGG's reference pathway by orthology. The organism may not use every step.

Genes
- secY (K1X41_12755): preprotein translocase subunit SecY [K03076]
- secE (K1X41_06680): preprotein translocase subunit SecE [K03073]
- secG (K1X41_01735): preprotein translocase subunit SecG [K03075]
- secD (K1X41_00810): protein translocase subunit SecD [K03072]
- secF (K1X41_00815): protein translocase subunit SecF [K03074]
- yajC (K1X41_00805): preprotein translocase subunit YajC [K03210]
- yidC (K1X41_09095): membrane protein insertase YidC [K03217]
- secA (K1X41_11690): preprotein translocase subunit SecA [K03070; EC 7.4.2.8]
- ffh (K1X41_00550): signal recognition particle protein [K03106; EC 3.6.5.4]
- ffs (K1X41_07125): signal recognition particle sRNA small type [K01983]
- ftsY (K1X41_00540): signal recognition particle-docking protein FtsY [K03110]
- tatA (K1X41_11380): twin-arginine translocase TatA/TatE family subunit [K03116]
- K1X41_11385: twin-arginine translocase TatA/TatE family subunit [K03116]
- K1X41_03640: twin-arginine translocase TatA/TatE family subunit [K03117]
- tatC (K1X41_02055): twin-arginine translocase subunit TatC [K03118]
- lepB (K1X41_00160): signal peptidase I [K03100; EC 3.4.21.89]
- lspA (K1X41_02690): signal peptidase II [K03101; EC 3.4.23.36]
- K1X41_02265: signal peptidase I [K13280; EC 3.4.21.89]
- K1X41_07495: hypothetical protein [K13280; EC 3.4.21.89]
- K1X41_13535: signal peptidase I [K13280; EC 3.4.21.89]

This pathway is Protein export - Leucobacter luti.
KEGG pathway llut03060
Class: Genetic Information Processing > Folding, sorting and degradation
